Organism: Rattus norvegicus (translated from human by orthology)
Evidence: text mining, prediction, high-throughput screens or automatic expansion of pathway diagrams; not curated as such by hand

Text-mined or predicted regulation:
- Transcription factors without a cited paper, each regulates transcription of [this gene product]: E2f4, Ets1, Gata3, Tfap2c [PAZAR, DoRothEA confidence D]

Target: Zfp428
Identifier: D4A7Q6